Peaxi162Scf00248g00125 targets
Petunia axillaris, PlantRegMap

Method: promoter scan with the factor's binding motif, no further support

Genes with the motif in their promoter (378):
Peaxi162Scf00000g00052 Peaxi162Scf00000g06117 Peaxi162Scf00000t00461 Peaxi162Scf00001g00510 Peaxi162Scf00001g01039 Peaxi162Scf00001g04810 Peaxi162Scf00003g02933 Peaxi162Scf00004t00411 Peaxi162Scf00006g00062 Peaxi162Scf00006g00174 Peaxi162Scf00007g02210 Peaxi162Scf00009g01523 Peaxi162Scf00009g02110 Peaxi162Scf00009g02720 Peaxi162Scf00011g00061 Peaxi162Scf00011g00428 Peaxi162Scf00011g01639 Peaxi162Scf00013g00202 Peaxi162Scf00015g00330 Peaxi162Scf00015g03113 Peaxi162Scf00016g01911 Peaxi162Scf00017g00319 Peaxi162Scf00017g01518 Peaxi162Scf00017g02521 Peaxi162Scf00020g00221
Peaxi162Scf00020g01120 Peaxi162Scf00020g01222 Peaxi162Scf00021g01520 Peaxi162Scf00021g02113 Peaxi162Scf00025g00327 Peaxi162Scf00025g00337 Peaxi162Scf00025g01317 Peaxi162Scf00025g02016 Peaxi162Scf00028g02010 Peaxi162Scf00030g10015 Peaxi162Scf00032g00110 Peaxi162Scf00032g02418 Peaxi162Scf00033g00610 Peaxi162Scf00034g00114 Peaxi162Scf00034g00142 Peaxi162Scf00035t00242 Peaxi162Scf00038g00014 Peaxi162Scf00038g00320 Peaxi162Scf00038g02329 Peaxi162Scf00039g00333 Peaxi162Scf00039g00614 Peaxi162Scf00039g01017 Peaxi162Scf00040g00423 Peaxi162Scf00045g00138 Peaxi162Scf00045g00725
Peaxi162Scf00045g00826 Peaxi162Scf00045g01628 Peaxi162Scf00045g02010 Peaxi162Scf00045g02528 Peaxi162Scf00047g01627 Peaxi162Scf00047g02131 Peaxi162Scf00047g02453 Peaxi162Scf00053g02314 Peaxi162Scf00053g02316 Peaxi162Scf00054g02115 Peaxi162Scf00055g02411 Peaxi162Scf00062g02212 Peaxi162Scf00066g00116 Peaxi162Scf00067g00121 Peaxi162Scf00069g01334 Peaxi162Scf00071g00172 Peaxi162Scf00073g00717 Peaxi162Scf00073g02123 Peaxi162Scf00073g02129 Peaxi162Scf00074g00153 Peaxi162Scf00078g00345 Peaxi162Scf00079g00202 Peaxi162Scf00080g00527 Peaxi162Scf00081g00214 Peaxi162Scf00081g02413
Peaxi162Scf00082g01214 Peaxi162Scf00083g01924 Peaxi162Scf00086g00147 Peaxi162Scf00089g00174 Peaxi162Scf00089g01625 Peaxi162Scf00092g01517 Peaxi162Scf00095g00133 Peaxi162Scf00095g10135 Peaxi162Scf00096g00151 Peaxi162Scf00099g00168 Peaxi162Scf00100t00031 Peaxi162Scf00102g00830 Peaxi162Scf00102g01050 Peaxi162Scf00104g00071 Peaxi162Scf00110g01110 Peaxi162Scf00111g00062 Peaxi162Scf00111g01480 Peaxi162Scf00111t00021 Peaxi162Scf00116g00109 Peaxi162Scf00117g00178 Peaxi162Scf00118g02021 Peaxi162Scf00119g01222 Peaxi162Scf00120g00067 Peaxi162Scf00121g00314 Peaxi162Scf00124g01513
Peaxi162Scf00124g01733 Peaxi162Scf00125g00511 Peaxi162Scf00126g00003 Peaxi162Scf00126g00524 Peaxi162Scf00126g00910 Peaxi162Scf00126g01316 Peaxi162Scf00126g10123 Peaxi162Scf00128g00028 Peaxi162Scf00128g00731 Peaxi162Scf00128t00031 Peaxi162Scf00132g00226 Peaxi162Scf00132g00521 Peaxi162Scf00135g00415 Peaxi162Scf00136g02210 Peaxi162Scf00138g00213 Peaxi162Scf00139g01321 Peaxi162Scf00145g00105 Peaxi162Scf00149g00518 Peaxi162Scf00150g01616 Peaxi162Scf00152g00012 Peaxi162Scf00152g01620 Peaxi162Scf00152g01636 Peaxi162Scf00155g00096 Peaxi162Scf00156g00109 Peaxi162Scf00156g00617
Peaxi162Scf00159g00034 Peaxi162Scf00160g00628 Peaxi162Scf00164g01128 Peaxi162Scf00165g00815 Peaxi162Scf00167g00074 Peaxi162Scf00170g00623 Peaxi162Scf00171g00619 Peaxi162Scf00174g00101 Peaxi162Scf00177g00124 Peaxi162Scf00179g00044 Peaxi162Scf00183g00415 Peaxi162Scf00183g00815 Peaxi162Scf00185g00108 Peaxi162Scf00188g00047 Peaxi162Scf00188g00537 Peaxi162Scf00193g00615 Peaxi162Scf00194g00015 Peaxi162Scf00195g00123 Peaxi162Scf00197g00004 Peaxi162Scf00200g00072 Peaxi162Scf00203g00029 Peaxi162Scf00205g00120 Peaxi162Scf00205g00925 Peaxi162Scf00207g00113 Peaxi162Scf00207g00238
Peaxi162Scf00207g00837 Peaxi162Scf00207g01550 Peaxi162Scf00209g00221 Peaxi162Scf00211g00151 Peaxi162Scf00212t00071 Peaxi162Scf00220g00313 Peaxi162Scf00222g00096 Peaxi162Scf00223g01211 Peaxi162Scf00227t00051 Peaxi162Scf00228g00041 Peaxi162Scf00231g00316 Peaxi162Scf00231g00322 Peaxi162Scf00234g00413 Peaxi162Scf00235g00425 Peaxi162Scf00245g00322 Peaxi162Scf00246g01119 Peaxi162Scf00249g00812 Peaxi162Scf00253g01511 Peaxi162Scf00255g01120 Peaxi162Scf00257g00093 Peaxi162Scf00258g00918 Peaxi162Scf00266g00069 Peaxi162Scf00267g00018 Peaxi162Scf00269g00121 Peaxi162Scf00271g00086
Peaxi162Scf00271g00831 Peaxi162Scf00272t00081 Peaxi162Scf00273g00091 Peaxi162Scf00274g00523 Peaxi162Scf00281g00313 Peaxi162Scf00282g00015 Peaxi162Scf00282g00035 Peaxi162Scf00282g00133 Peaxi162Scf00282g00137 Peaxi162Scf00285g00055 Peaxi162Scf00285g00230 Peaxi162Scf00285g00928 Peaxi162Scf00290g00084 Peaxi162Scf00290g00111 Peaxi162Scf00291g00210 Peaxi162Scf00294g01213 Peaxi162Scf00294g01312 Peaxi162Scf00295g00059 Peaxi162Scf00295t00102 Peaxi162Scf00299g01126 Peaxi162Scf00300g00848 Peaxi162Scf00304g00023 Peaxi162Scf00304g00230 Peaxi162Scf00305g00616 Peaxi162Scf00307g00117
Peaxi162Scf00313g00026 Peaxi162Scf00317g00115 Peaxi162Scf00317g00617 Peaxi162Scf00320g00717 Peaxi162Scf00329g00316 Peaxi162Scf00337g00051 Peaxi162Scf00344g01816 Peaxi162Scf00345g00516 Peaxi162Scf00348g00058 Peaxi162Scf00349g00034 Peaxi162Scf00362g00925 Peaxi162Scf00362g01047 Peaxi162Scf00363g00614 Peaxi162Scf00363g00728 Peaxi162Scf00364g10014 Peaxi162Scf00365g00310 Peaxi162Scf00372g00102 Peaxi162Scf00374g00043 Peaxi162Scf00375g00214 Peaxi162Scf00378g00120 Peaxi162Scf00381g00222 Peaxi162Scf00382g00086 Peaxi162Scf00391g00531 Peaxi162Scf00393g00010 Peaxi162Scf00393g00413
Peaxi162Scf00395g00062 Peaxi162Scf00401g00025 Peaxi162Scf00401g00524 Peaxi162Scf00408g00225 Peaxi162Scf00412g00054 Peaxi162Scf00412g00712 Peaxi162Scf00412g00713 Peaxi162Scf00413g00614 Peaxi162Scf00416g00516 Peaxi162Scf00417g00611 Peaxi162Scf00417t00082 Peaxi162Scf00420g00611 Peaxi162Scf00424g00044 Peaxi162Scf00429g00715 Peaxi162Scf00434g00044 Peaxi162Scf00436g00831 Peaxi162Scf00437g00635 Peaxi162Scf00439g00048 Peaxi162Scf00439t00052 Peaxi162Scf00442g00414 Peaxi162Scf00443t00061 Peaxi162Scf00445g00913 Peaxi162Scf00447t00031 Peaxi162Scf00449g00016 Peaxi162Scf00451g00513
Peaxi162Scf00451g00939 Peaxi162Scf00457g00004 Peaxi162Scf00461g00091 Peaxi162Scf00461t00051 Peaxi162Scf00463g00024 Peaxi162Scf00467g00083 Peaxi162Scf00468g00724 Peaxi162Scf00472g00007 Peaxi162Scf00486g00056 Peaxi162Scf00493g00440 Peaxi162Scf00498g10029 Peaxi162Scf00499g00414 Peaxi162Scf00516g00035 Peaxi162Scf00535g00320 Peaxi162Scf00538g00230 Peaxi162Scf00541g00047 Peaxi162Scf00544g01015 Peaxi162Scf00546g00038 Peaxi162Scf00547g00081 Peaxi162Scf00548g00317 Peaxi162Scf00548g00422 Peaxi162Scf00548g00426 Peaxi162Scf00555g00028 Peaxi162Scf00560g00042 Peaxi162Scf00562g00023
Peaxi162Scf00563g00415 Peaxi162Scf00564g00057 Peaxi162Scf00569g00116 Peaxi162Scf00569g00316 Peaxi162Scf00572g00112 Peaxi162Scf00592g00452 Peaxi162Scf00603g00110 Peaxi162Scf00610g00021 Peaxi162Scf00611t00001 Peaxi162Scf00612g00028 Peaxi162Scf00612g00139 Peaxi162Scf00635t00001 Peaxi162Scf00643g00003 Peaxi162Scf00647g00013 Peaxi162Scf00651g00635 Peaxi162Scf00663g00319 Peaxi162Scf00665g00141 Peaxi162Scf00679g00110 Peaxi162Scf00688g00432 Peaxi162Scf00689g00016 Peaxi162Scf00694g00430 Peaxi162Scf00697g00054 Peaxi162Scf00703g00019 Peaxi162Scf00706g00120 Peaxi162Scf00706g00123
Peaxi162Scf00715g00216 Peaxi162Scf00723g00515 Peaxi162Scf00732g00138 Peaxi162Scf00736t00021 Peaxi162Scf00737g00412 Peaxi162Scf00744g00225 Peaxi162Scf00751g00066 Peaxi162Scf00753g00411 Peaxi162Scf00753g00435 Peaxi162Scf00756g00436 Peaxi162Scf00767g00037 Peaxi162Scf00771g00310 Peaxi162Scf00782g00412 Peaxi162Scf00783g00011 Peaxi162Scf00783g00313 Peaxi162Scf00789g00216 Peaxi162Scf00796g00214 Peaxi162Scf00802g00125 Peaxi162Scf00802g00233 Peaxi162Scf00803g00412 Peaxi162Scf00805t00041 Peaxi162Scf00807g00004 Peaxi162Scf00815g00330 Peaxi162Scf00818g00124 Peaxi162Scf00820g00116
Peaxi162Scf00824g00021 Peaxi162Scf00832g00024 Peaxi162Scf00832g00323 Peaxi162Scf00835g00317 Peaxi162Scf00838g00003 Peaxi162Scf00847g00012 Peaxi162Scf00876g00115 Peaxi162Scf00876g00446 Peaxi162Scf00880g00014 Peaxi162Scf00912g00012 Peaxi162Scf00920g00114 Peaxi162Scf00938g00311 Peaxi162Scf00946g00041 Peaxi162Scf00951g00215 Peaxi162Scf00957g00032 Peaxi162Scf00980g00013 Peaxi162Scf00993g00018 Peaxi162Scf00993g00335 Peaxi162Scf01002g00120 Peaxi162Scf01013g00123 Peaxi162Scf01018g00310 Peaxi162Scf01028g00001 Peaxi162Scf01028g00002 Peaxi162Scf01029g00016 Peaxi162Scf01039g00242
Peaxi162Scf01056g00210 Peaxi162Scf01077g00001 Peaxi162Scf01083g00006 Peaxi162Scf01087g00004 Peaxi162Scf01102g00005 Peaxi162Scf01111g00016 Peaxi162Scf01134g00003 Peaxi162Scf01144g00004 Peaxi162Scf01168g00111 Peaxi162Scf01175g00019 Peaxi162Scf01205g00162 Peaxi162Scf01216g00047 Peaxi162Scf01242g00126 Peaxi162Scf01246g00007 Peaxi162Scf01257g00006 Peaxi162Scf01294g00241 Peaxi162Scf01324g00006 Peaxi162Scf01350g00124 Peaxi162Scf01434g00020 Peaxi162Scf01444g00003 Peaxi162Scf01514g00035 Peaxi162Scf01517g00142 Peaxi162Scf01530g00029 Peaxi162Scf01533g00008 Peaxi162Scf01574g00007
Peaxi162Scf01909g00012 Peaxi162Scf02154g00004 Peaxi162Scf02266g00001
